Protein translocation > chloroplast > thylakoid membrane Sec1 translocation system > component SecE1
Helianthus annuus, MapMan bin assignment (PLAZA 5.0)

Identifier: 23.1.5.3
Parent bin: Protein translocation > chloroplast > thylakoid membrane Sec1 translocation system

Genes assigned to this bin (1):
- HanXRQChr08g0229221
